A KEGG organism pathway
Organism: Marisediminicola antarctica (Prokaryotes > Bacteria > Actinomycetota > Marisediminicola)
Genes are placed on KEGG's reference pathway by orthology. The organism may not use every step.

## Interactions and regulation (reference wiring, genes placed by orthology)
Key: -> activation, -| inhibition, => induced expression, =| repressed expression, --- binding, -+- dissociation, ..> indirect effect, -/- lost interaction, ... state change.
BHD05_09415 [iscS]/BHD05_14250 [iscS] -> BHD05_10140 [TST]/BHD05_13875 [TST]
BHD05_06135 [moaD] --- BHD05_06130 [moeZR]
BHD05_06135 [moaD] -> BHD05_06230 [MOCS2B]
BHD05_09415 [iscS]/BHD05_14250 [iscS] -> BHD05_06130 [moeZR]

## Genes
BHD05_09415: cysteine desulfurase [K04487; EC 2.8.1.7]
BHD05_14250: cysteine desulfurase NifS [K04487; EC 2.8.1.7]
BHD05_10140: thiosulfate sulfurtransferase [K01011; EC 2.8.1.1, 2.8.1.2]
BHD05_13875: hypothetical protein [K01011; EC 2.8.1.1, 2.8.1.2]
BHD05_14240: tRNA 2-thiouridine(34) synthase MnmA [K00566; EC 2.8.1.13]
BHD05_06230: molybdenum cofactor biosynthesis protein MoaE [K03635; EC 2.8.1.12]
BHD05_02400: cyclic pyranopterin phosphate synthase [K03639; EC 4.1.99.22]
BHD05_06135: hypothetical protein [K03636]
BHD05_06130: adenylyltransferase/sulfurtransferase MoeZ [K21147; EC 2.7.7.80, 2.7.7.-, 2.8.1.11, 2.8.1.-]
BHD05_06220: molybdenum cofactor biosynthesis protein

This pathway is Sulfur relay system - Marisediminicola antarctica.
KEGG pathway mant04122
Class: Genetic Information Processing > Folding, sorting and degradation
